Organism: Indolivaga macrotermitis. Proteins placed by automatic annotation (unreviewed entries).

Sub-pathway: succinyl-CoA from propanoyl-CoA
Step 3 of 3: methylmalonyl-CoA mutase (EC 5.4.99.2). Genes: SAMN05444362_109134 (A0A1M5E340)
  (R)-methylmalonyl-CoA = succinyl-CoA [RHEA:22888]

Pathway: propanoyl-CoA degradation (metabolic intermediate metabolism) in Indolivaga macrotermitis.
